# Pertussis - Polynucleobacter wuianus
KEGG pathway pwu05133
Organism: Polynucleobacter wuianus (Prokaryotes > Bacteria > Betaproteobacteria > Polynucleobacter)
Genes are placed on KEGG's reference pathway by orthology. The organism may not use every step.
Class: Human Diseases > Infectious disease: bacterial

Genes:
A8O14_10000: DNA-binding response regulator [K07690]
A8O14_01380: type I secretion protein TolC [K12340]
